Organism: Clostridium perfringens ATCC 13124, genome GCF_000013285.1 (Clostridia); 1 of 2 orthologous groups of one pathway present.

- AsnA, Asparagine synthetase A (COG2502; EC 6.3.1.1): CPF_RS10870 (WP_003461748.1, 336 aa)
Not found in this genome: AsnB (COG0367)

Pathway or system: Asparagine biosynthesis.
